Pathway: Butanoate metabolism - Amycolatopsis coloradensis
KEGG pathway acor00650
Organism: Amycolatopsis coloradensis (Prokaryotes > Bacteria > Actinomycetota > Amycolatopsis)
Projected from a reference pathway through KEGG orthologs, so not all of it need apply to this organism.
Only part of this genome's gene assignments is listed here.
Class: Metabolism > Carbohydrate metabolism

Reactions
  Acetyl-CoA <=> Acetoacetyl-CoA. 2 Acetyl-CoA <=> CoA + Acetoacetyl-CoA (R00238, EC 2.3.1.9). Catalysed by acetyl-CoA C-acetyltransferase: LCL61_13845.
  (S)-3-Hydroxy-3-methylglutaryl-CoA => Acetoacetate + Acetyl-CoA. (S)-3-Hydroxy-3-methylglutaryl-CoA <=> Acetyl-CoA + Acetoacetate (R01360, EC 4.1.3.4). Catalysed by hydroxymethylglutaryl-CoA lyase: LCL61_39935.
  4-Aminobutanoate <=> Succinate semialdehyde. 4-Aminobutanoate + 2-Oxoglutarate <=> Succinate semialdehyde + L-Glutamate (R01648, EC 2.6.1.19). Catalysed by 4-aminobutyrate aminotransferase / (S)-3-amino-2-methylpropionate transaminase / 5-aminovalerate transaminase: gabT (LCL61_38830).
  Propan-2-ol <=> Acetone. Propan-2-ol + NAD+ <=> Acetone + NADH + H+ (R10703, EC 1.1.1.-). Catalysed by NAD+-dependent secondary alcohol dehydrogenase Adh1: LCL61_24015.
  Succinate <=> Fumarate. Quinone + Succinate <=> Hydroquinone + Fumarate (R02164, EC 1.3.5.1). Catalysed by succinate dehydrogenase cytochrome b subunit: sdhC (LCL61_40445).
  Pyruvate => (S)-2-Acetolactate. (S)-2-Acetolactate + CO2 <=> 2 Pyruvate (R00226, EC 2.2.1.6). Catalysed by acetolactate synthase I/II/III large subunit: LCL61_35735; acetolactate synthase I/III small subunit: ilvN (LCL61_33760).
  (R)-Acetoin <=> (R,R)-Butane-2,3-diol. (R,R)-Butane-2,3-diol + NAD+ <=> (R)-Acetoin + NADH + H+ (R02946, EC 1.1.1.4). Catalysed by meso-butanediol dehydrogenase / (S,S)-butanediol dehydrogenase / diacetyl reductase: LCL61_14870.
  Diacetyl => (R)-Acetoin. (R)-Acetoin + NAD+ <=> Diacetyl + NADH + H+ (R02855, EC 1.1.1.303). Catalysed by meso-butanediol dehydrogenase / (S,S)-butanediol dehydrogenase / diacetyl reductase: LCL61_14870.
  Diacetyl => (S)-Acetoin. Diacetyl + NADH + H+ <=> (S)-Acetoin + NAD+ (R09078, EC 1.1.1.304). Catalysed by meso-butanediol dehydrogenase / (S,S)-butanediol dehydrogenase / diacetyl reductase: LCL61_14870.
  (S)-Acetoin <=> (S,S)-Butane-2,3-diol. (S,S)-Butane-2,3-diol + NAD+ <=> (S)-Acetoin + NADH + H+ (R03707, EC 1.1.1.76). Catalysed by meso-butanediol dehydrogenase / (S,S)-butanediol dehydrogenase / diacetyl reductase: LCL61_14870.
  Pyruvate => Acetyl-CoA. 2 Reduced ferredoxin + Acetyl-CoA + CO2 + 2 H+ <=> 2 Oxidized ferredoxin + Pyruvate + CoA (R01196, EC 1.2.7.11). Catalysed by 2-oxoglutarate/2-oxoacid ferredoxin oxidoreductase subunit alpha: LCL61_42005.
  Butanal => Butanoyl-CoA. Butanal + CoA + NAD+ <=> Butanoyl-CoA + NADH + H+ (R01172, EC 1.2.1.10). Catalysed by acetaldehyde dehydrogenase: LCL61_24550, LCL61_26310.
  Crotonoyl-CoA => Butanoyl-CoA. Butanoyl-CoA + NADP+ <=> Crotonoyl-CoA + NADPH + H+ (R09738, EC 1.3.1.86). Catalysed by crotonyl-CoA reductase: ccrA (LCL61_34370).
  Maleic acid <=> Fumarate (R01087, EC 5.2.1.1). Catalysed by maleate isomerase: LCL61_20975.
  2-Hydroxyglutarate <=> 2-Hydroxyglutaryl-CoA. Acetyl-CoA + 2-Hydroxyglutarate <=> Acetate + 2-Hydroxyglutaryl-CoA (R04000, EC 2.8.3.12). Catalysed by glutaconate CoA-transferase, subunit B: LCL61_14190.
  meso-2,3-Butanediol <=> (R)-Acetoin. meso-2,3-Butanediol + NAD+ <=> (R)-Acetoin + NADH + H+ (R10505, EC 1.1.1.-). Catalysed by meso-butanediol dehydrogenase / (S,S)-butanediol dehydrogenase / diacetyl reductase: LCL61_14870.
